2-deoxy-D-ribose 1-phosphate degradation in Microcystis panniformis FACHB-1757

Class: Carbohydrate degradation. Proteins placed by automatic annotation (unreviewed entries).

Sub-pathway: D-glyceraldehyde 3-phosphate and acetaldehyde from 2-deoxy-alpha-D-ribose 1-phosphate
Step 2 of 2: deoxyribose-phosphate aldolase (EC 4.1.2.4). Genes: deoC (VL20_2286, A0A0K1RZR5)
  2-deoxy-D-ribose 5-phosphate = D-glyceraldehyde 3-phosphate + acetaldehyde [RHEA:12821]
